Organism: Pasteurella dagmatis ATCC 43325. Proteins placed by automatic annotation (unreviewed entries).

Sub-pathway: protoheme from protoporphyrin-IX
Step 1 of 1: protoporphyrin ferrochelatase (EC 4.98.1.1); coproporphyrin ferrochelatase (EC 4.99.1.9). Genes: hemH (HMPREF0621_1680, C9PRQ6)
  heme b + 2 H(+) = protoporphyrin IX + Fe(2+) [RHEA:22584]
  Fe-coproporphyrin III + 2 H(+) = coproporphyrin III + Fe(2+) [RHEA:49572]

Not placed at a step:
Other members. Genes: hemY (HMPREF0621_1895, C9PSC1)

Pathway: protoheme biosynthesis (porphyrin-containing compound metabolism) in Pasteurella dagmatis ATCC 43325.
